Organism: Colletotrichum graminicola M1.001. Proteins placed by automatic annotation (unreviewed entries).

Sub-pathway: L-tryptophan from chorismate
Step 4 of 5: indole-3-glycerol-phosphate synthase (EC 4.1.1.48); phosphoribosylanthranilate isomerase (EC 5.3.1.24); anthranilate synthase (EC 4.1.3.27). Genes: GLRG_00097 (E3Q2X4)
  1-(2-carboxyphenylamino)-1-deoxy-D-ribulose 5-phosphate + H(+) = (1S,2R)-1-C-(indol-3-yl)glycerol 3-phosphate + CO2 + H2O [RHEA:23476]
  N-(5-phospho-beta-D-ribosyl)anthranilate = 1-(2-carboxyphenylamino)-1-deoxy-D-ribulose 5-phosphate [RHEA:21540]
  chorismate + L-glutamine = anthranilate + pyruvate + L-glutamate + H(+) [RHEA:21732]
Step 5 of 5: tryptophan synthase (EC 4.2.1.20). Genes: GLRG_08156 (E3QQ74)
  (1S,2R)-1-C-(indol-3-yl)glycerol 3-phosphate + L-serine = D-glyceraldehyde 3-phosphate + L-tryptophan + H2O [RHEA:10532]

Not placed at a step:
Other members. Genes: GLRG_05088 (E3QGF6)

Pathway: L-tryptophan biosynthesis (amino-acid biosynthesis) in Colletotrichum graminicola M1.001.
